Organism: Erigeron canadensis
Source: MapMan bin assignment (PLAZA 5.0)

Genes assigned to this bin (2):
- ECA246G4421
- ECA233G3005

MapMan bin: Lipid metabolism > glycerolipid biosynthesis > phosphatidylserine > base-exchange pathway > base-exchange-type phosphatidylserine synthase
Identifier: 5.2.6.1.1
Parent bin: Lipid metabolism > glycerolipid biosynthesis > phosphatidylserine > base-exchange pathway
